Galactose metabolism in Corynebacterium jeddahense JCB
Subsystem of AGORA2 Corynebacterium jeddahense JCB, a genome-scale metabolic model of Corynebacterium jeddahense JCB, version 2.01. It holds 3 reactions and 4 genes.

reaction | equation | compartment | EC | gene rule | PMID
GALK: Galactokinase | ATP + D-Galactose => ADP + D-galactopyranose 1-phosphate + H+ | cytosol | 2.7.1.6 | TY08_RS09685 | -
GALU: UTP-Glucose-1-Phosphate Uridylyltransferase | D-Glucose 1-phosphate + H+ + UTP <=> Diphosphate + UDPglucose | cytosol | 2.7.7.9 | - | -
UDPG4E: UDPglucose 4-Epimerase | UDPglucose <=> UDP-D-galactose(2-) | cytosol | 5.1.3.2 | TY08_RS08235 or TY08_RS02665 or TY08_RS08380 | -